Photosynthesis > photophosphorylation > photosystem I > LHC-I complex > component LHCa5
Tarenaya hassleriana, MapMan bin assignment (PLAZA 5.0)

Identifier: 1.1.4.1.5
Parent bin: Photosynthesis > photophosphorylation > photosystem I > LHC-I complex

Genes assigned to this bin (1):
- THA.LOC104812574
